Pathway: Fatty acid biosynthesis - Panthera uncia (snow leopard)
KEGG pathway puc00061
Organism: Panthera uncia (snow leopard) (Eukaryotes > Animals > Mammals > Carnivora)
Derived from the reference map by orthology, which does not show that the pathway is active here.
Class: Metabolism > Lipid metabolism

## Fatty acid biosynthesis, elongation (module M00083, complete in this genome)
1) Acetyl-[acyl-carrier protein] + Malonyl-[acyl-carrier protein] => Acetoacetyl-[acp]. Acetyl-[acyl-carrier protein] + Malonyl-[acyl-carrier protein] <=> Acetoacetyl-[acp] + CO2 + Acyl-carrier protein (R04355, EC 2.3.1.179, 2.3.1.85). Catalysed by fatty acid synthase, animal type: FASN (125926220); 3-oxoacyl-[acyl-carrier-protein] synthase II: OXSM (125921371).
2) Acetoacetyl-[acp] <=> (3R)-3-Hydroxybutanoyl-[acyl-carrier protein]. (3R)-3-Hydroxybutanoyl-[acyl-carrier protein] + NADP+ <=> Acetoacetyl-[acp] + NADPH + H+ (R04533, EC 2.3.1.85, 1.1.1.-). Catalysed by fatty acid synthase, animal type: FASN; carbonyl reductase 4 / 3-oxoacyl-[acyl-carrier protein] reductase beta subunit: CBR4 (125923192).
3) (3R)-3-Hydroxybutanoyl-[acyl-carrier protein] <=> But-2-enoyl-[acyl-carrier protein]. (3R)-3-Hydroxybutanoyl-[acyl-carrier protein] <=> But-2-enoyl-[acyl-carrier protein] + H2O (R04428, EC 2.3.1.85, 4.2.1.-). Catalysed by fatty acid synthase, animal type: FASN; 3-hydroxyacyl-thioester dehydratase, animal type: HTD2 (125929522).
4) But-2-enoyl-[acyl-carrier protein] <=> Butyryl-[acp]. Butyryl-[acp] + NADP+ <=> But-2-enoyl-[acyl-carrier protein] + NADPH + H+ (R04430, EC 2.3.1.85, 1.3.1.-). Catalysed by fatty acid synthase, animal type: FASN; mitochondrial enoyl-[acyl-carrier protein] reductase / trans-2-enoyl-CoA reductase: MECR (125912865).
5) Butyryl-[acp] + Malonyl-[acyl-carrier protein] => 3-Oxohexanoyl-[acp]. Butyryl-[acp] + Malonyl-[acyl-carrier protein] <=> 3-Oxohexanoyl-[acp] + CO2 + Acyl-carrier protein (R04952, EC 2.3.1.179, 2.3.1.85). Catalysed by fatty acid synthase, animal type: FASN; 3-oxoacyl-[acyl-carrier-protein] synthase II: OXSM.
6) 3-Oxohexanoyl-[acp] <=> (3R)-3-Hydroxyhexanoyl-[acyl-carrier protein]. (3R)-3-Hydroxyhexanoyl-[acyl-carrier protein] + NADP+ <=> 3-Oxohexanoyl-[acp] + NADPH + H+ (R04953, EC 2.3.1.85, 1.1.1.-). Catalysed by fatty acid synthase, animal type: FASN; carbonyl reductase 4 / 3-oxoacyl-[acyl-carrier protein] reductase beta subunit: CBR4.
7) (3R)-3-Hydroxyhexanoyl-[acyl-carrier protein] <=> trans-Hex-2-enoyl-[acp]. (3R)-3-Hydroxyhexanoyl-[acyl-carrier protein] <=> trans-Hex-2-enoyl-[acp] + H2O (R04954, EC 2.3.1.85, 4.2.1.-). Catalysed by fatty acid synthase, animal type: FASN; 3-hydroxyacyl-thioester dehydratase, animal type: HTD2.
8) trans-Hex-2-enoyl-[acp] <=> Hexanoyl-[acp]. Hexanoyl-[acp] + NADP+ <=> trans-Hex-2-enoyl-[acp] + NADPH + H+ (R04956, EC 2.3.1.85, 1.3.1.-). Catalysed by fatty acid synthase, animal type: FASN; mitochondrial enoyl-[acyl-carrier protein] reductase / trans-2-enoyl-CoA reductase: MECR.
9) Hexanoyl-[acp] + Malonyl-[acyl-carrier protein] => 3-Oxooctanoyl-[acp]. Hexanoyl-[acp] + Malonyl-[acyl-carrier protein] <=> 3-Oxooctanoyl-[acp] + CO2 + Acyl-carrier protein (R04957, EC 2.3.1.179, 2.3.1.85). Catalysed by fatty acid synthase, animal type: FASN; 3-oxoacyl-[acyl-carrier-protein] synthase II: OXSM.
10) 3-Oxooctanoyl-[acp] <=> (3R)-3-Hydroxyoctanoyl-[acyl-carrier protein]. (3R)-3-Hydroxyoctanoyl-[acyl-carrier protein] + NADP+ <=> 3-Oxooctanoyl-[acp] + NADPH + H+ (R04536, EC 2.3.1.85, 1.1.1.-). Catalysed by fatty acid synthase, animal type: FASN; carbonyl reductase 4 / 3-oxoacyl-[acyl-carrier protein] reductase beta subunit: CBR4.
11) (3R)-3-Hydroxyoctanoyl-[acyl-carrier protein] <=> trans-Oct-2-enoyl-[acp]. (3R)-3-Hydroxyoctanoyl-[acyl-carrier protein] <=> trans-Oct-2-enoyl-[acp] + H2O (R04537, EC 2.3.1.85, 4.2.1.-). Catalysed by fatty acid synthase, animal type: FASN; 3-hydroxyacyl-thioester dehydratase, animal type: HTD2.
12) trans-Oct-2-enoyl-[acp] <=> Octanoyl-[acp]. Octanoyl-[acp] + NADP+ <=> trans-Oct-2-enoyl-[acp] + NADPH + H+ (R04959, EC 2.3.1.85, 1.3.1.-). Catalysed by fatty acid synthase, animal type: FASN; mitochondrial enoyl-[acyl-carrier protein] reductase / trans-2-enoyl-CoA reductase: MECR.
13) Octanoyl-[acp] + Malonyl-[acyl-carrier protein] => 3-Oxodecanoyl-[acp]. Octanoyl-[acp] + Malonyl-[acyl-carrier protein] <=> 3-Oxodecanoyl-[acp] + CO2 + Acyl-carrier protein (R04960, EC 2.3.1.179, 2.3.1.85). Catalysed by fatty acid synthase, animal type: FASN; 3-oxoacyl-[acyl-carrier-protein] synthase II: OXSM.
14) 3-Oxodecanoyl-[acp] <=> (3R)-3-Hydroxydecanoyl-[acyl-carrier protein]. (3R)-3-Hydroxydecanoyl-[acyl-carrier protein] + NADP+ <=> 3-Oxodecanoyl-[acp] + NADPH (R04534, EC 2.3.1.85, 1.1.1.-). Catalysed by fatty acid synthase, animal type: FASN; carbonyl reductase 4 / 3-oxoacyl-[acyl-carrier protein] reductase beta subunit: CBR4.
15) (3R)-3-Hydroxydecanoyl-[acyl-carrier protein] <=> trans-Dec-2-enoyl-[acp]. (3R)-3-Hydroxydecanoyl-[acyl-carrier protein] <=> trans-Dec-2-enoyl-[acp] + H2O (R04535, EC 2.3.1.85, 4.2.1.-). Catalysed by fatty acid synthase, animal type: FASN; 3-hydroxyacyl-thioester dehydratase, animal type: HTD2.
16) trans-Dec-2-enoyl-[acp] <=> Decanoyl-[acp]. Decanoyl-[acp] + NADP+ <=> trans-Dec-2-enoyl-[acp] + NADPH + H+ (R04962, EC 2.3.1.85, 1.3.1.-). Catalysed by fatty acid synthase, animal type: FASN; mitochondrial enoyl-[acyl-carrier protein] reductase / trans-2-enoyl-CoA reductase: MECR.
17) Decanoyl-[acp] + Malonyl-[acyl-carrier protein] => 3-Oxododecanoyl-[acp]. Decanoyl-[acp] + Malonyl-[acyl-carrier protein] <=> 3-Oxododecanoyl-[acp] + CO2 + Acyl-carrier protein (R04963, EC 2.3.1.179, 2.3.1.85). Catalysed by fatty acid synthase, animal type: FASN; 3-oxoacyl-[acyl-carrier-protein] synthase II: OXSM.
18) 3-Oxododecanoyl-[acp] <=> (3R)-3-Hydroxydodecanoyl-[acyl-carrier protein]. (3R)-3-Hydroxydodecanoyl-[acyl-carrier protein] + NADP+ <=> 3-Oxododecanoyl-[acp] + NADPH + H+ (R04964, EC 2.3.1.85, 1.1.1.-). Catalysed by fatty acid synthase, animal type: FASN; carbonyl reductase 4 / 3-oxoacyl-[acyl-carrier protein] reductase beta subunit: CBR4.
19) (3R)-3-Hydroxydodecanoyl-[acyl-carrier protein] <=> trans-Dodec-2-enoyl-[acp]. (3R)-3-Hydroxydodecanoyl-[acyl-carrier protein] <=> trans-Dodec-2-enoyl-[acp] + H2O (R04965, EC 2.3.1.85, 4.2.1.-). Catalysed by fatty acid synthase, animal type: FASN; 3-hydroxyacyl-thioester dehydratase, animal type: HTD2.
20) trans-Dodec-2-enoyl-[acp] <=> Dodecanoyl-[acyl-carrier protein]. Dodecanoyl-[acyl-carrier protein] + NADP+ <=> trans-Dodec-2-enoyl-[acp] + NADPH + H+ (R04725, EC 2.3.1.85, 1.3.1.-). Catalysed by fatty acid synthase, animal type: FASN; mitochondrial enoyl-[acyl-carrier protein] reductase / trans-2-enoyl-CoA reductase: MECR.
21) Dodecanoyl-[acyl-carrier protein] + Malonyl-[acyl-carrier protein] => 3-Oxotetradecanoyl-[acp]. Dodecanoyl-[acyl-carrier protein] + Malonyl-[acyl-carrier protein] <=> 3-Oxotetradecanoyl-[acp] + CO2 + Acyl-carrier protein (R04726, EC 2.3.1.179, 2.3.1.85). Catalysed by fatty acid synthase, animal type: FASN; 3-oxoacyl-[acyl-carrier-protein] synthase II: OXSM.
22) 3-Oxotetradecanoyl-[acp] <=> (3R)-3-Hydroxytetradecanoyl-[acyl-carrier protein]. (3R)-3-Hydroxytetradecanoyl-[acyl-carrier protein] + NADP+ <=> 3-Oxotetradecanoyl-[acp] + NADPH + H+ (R04566, EC 2.3.1.85, 1.1.1.-). Catalysed by fatty acid synthase, animal type: FASN; carbonyl reductase 4 / 3-oxoacyl-[acyl-carrier protein] reductase beta subunit: CBR4.
23) (3R)-3-Hydroxytetradecanoyl-[acyl-carrier protein] <=> trans-Tetradec-2-enoyl-[acp]. (3R)-3-Hydroxytetradecanoyl-[acyl-carrier protein] <=> trans-Tetradec-2-enoyl-[acp] + H2O (R04568, EC 2.3.1.85, 4.2.1.-). Catalysed by fatty acid synthase, animal type: FASN; 3-hydroxyacyl-thioester dehydratase, animal type: HTD2.
24) trans-Tetradec-2-enoyl-[acp] <=> Tetradecanoyl-[acp]. Tetradecanoyl-[acp] + NADP+ <=> trans-Tetradec-2-enoyl-[acp] + NADPH + H+ (R04967, EC 2.3.1.85, 1.3.1.-). Catalysed by fatty acid synthase, animal type: FASN; mitochondrial enoyl-[acyl-carrier protein] reductase / trans-2-enoyl-CoA reductase: MECR.
25) Tetradecanoyl-[acp] + Malonyl-[acyl-carrier protein] => 3-Oxohexadecanoyl-[acp]. Tetradecanoyl-[acp] + Malonyl-[acyl-carrier protein] <=> 3-Oxohexadecanoyl-[acp] + CO2 + Acyl-carrier protein (R04968, EC 2.3.1.179, 2.3.1.85). Catalysed by fatty acid synthase, animal type: FASN; 3-oxoacyl-[acyl-carrier-protein] synthase II: OXSM.
26) 3-Oxohexadecanoyl-[acp] <=> (3R)-3-Hydroxypalmitoyl-[acyl-carrier protein]. (3R)-3-Hydroxypalmitoyl-[acyl-carrier protein] + NADP+ <=> 3-Oxohexadecanoyl-[acp] + NADPH + H+ (R04543, EC 2.3.1.85, 1.1.1.-). Catalysed by fatty acid synthase, animal type: FASN; carbonyl reductase 4 / 3-oxoacyl-[acyl-carrier protein] reductase beta subunit: CBR4.
27) (3R)-3-Hydroxypalmitoyl-[acyl-carrier protein] <=> trans-Hexadec-2-enoyl-[acp]. (3R)-3-Hydroxypalmitoyl-[acyl-carrier protein] <=> trans-Hexadec-2-enoyl-[acp] + H2O (R04544, EC 2.3.1.85, 4.2.1.-). Catalysed by fatty acid synthase, animal type: FASN; 3-hydroxyacyl-thioester dehydratase, animal type: HTD2.
28) trans-Hexadec-2-enoyl-[acp] <=> Hexadecanoyl-[acp]. Hexadecanoyl-[acp] + NADP+ <=> trans-Hexadec-2-enoyl-[acp] + NADPH + H+ (R04970, EC 2.3.1.85, 1.3.1.-). Catalysed by fatty acid synthase, animal type: FASN; mitochondrial enoyl-[acyl-carrier protein] reductase / trans-2-enoyl-CoA reductase: MECR.

## Fatty acid biosynthesis, initiation (module M00082, complete in this genome)
1) Acetyl-CoA <=> Malonyl-CoA. ATP + Acetyl-CoA + HCO3- <=> ADP + Orthophosphate + Malonyl-CoA (R00742, EC 6.4.1.2). Catalysed by acetyl-CoA carboxylase / biotin carboxylase 2: ACACB (125914050); acetyl-CoA carboxylase / biotin carboxylase 1: ACACA (125926773).
2) Malonyl-CoA => Malonyl-[acyl-carrier protein]. Malonyl-CoA + Acyl-carrier protein <=> CoA + Malonyl-[acyl-carrier protein] (R01626, EC 2.3.1.39, 2.3.1.85). Catalysed by [acyl-carrier-protein] S-malonyltransferase: MCAT (125919668); fatty acid synthase, animal type: FASN.
3) From the substrate of step 1: Acetyl-CoA => Acetyl-[acyl-carrier protein]. Acetyl-CoA + Acyl-carrier protein <=> CoA + Acetyl-[acyl-carrier protein] (R01624, EC 2.3.1.85). Catalysed by fatty acid synthase, animal type: FASN.
4) Acetyl-[acyl-carrier protein] + Malonyl-[acyl-carrier protein] => Acetoacetyl-[acp]. Reaction R04355 (FASN, OXSM), as in step 1 of module M00083.

## Further reactions
Hexadecanoic acid => Palmitoyl-CoA. ATP + Hexadecanoic acid + CoA <=> AMP + Palmitoyl-CoA + Diphosphate (R01280, EC 6.2.1.3). Catalysed by long-chain-fatty-acid---CoA ligase: ACSL1 (125923892), ACSL4 (125931898), ACSL5 (125932977), ACSL6 (125935464); long-chain-fatty-acid---CoA ligase: ACSBG1 (125910852), 125928911, 125928912.
Acyl-[acyl-carrier protein] + Malonyl-[acyl-carrier protein] => 3-Oxoacyl-[acyl-carrier protein]. Acyl-[acyl-carrier protein] + Malonyl-[acyl-carrier protein] <=> 3-Oxoacyl-[acyl-carrier protein] + CO2 + Acyl-carrier protein (R02768, EC 2.3.1.179). Catalysed by 3-oxoacyl-[acyl-carrier-protein] synthase II: OXSM.
3-Oxoacyl-[acyl-carrier protein] <=> (3R)-3-Hydroxyacyl-[acyl-carrier protein]. (3R)-3-Hydroxyacyl-[acyl-carrier protein] + NADP+ <=> 3-Oxoacyl-[acyl-carrier protein] + NADPH + H+ (R02767, EC 1.1.1.-). Catalysed by carbonyl reductase 4 / 3-oxoacyl-[acyl-carrier protein] reductase beta subunit: CBR4.
(3R)-3-Hydroxyacyl-[acyl-carrier protein] <=> trans-2,3-Dehydroacyl-[acyl-carrier protein]. (3R)-3-Hydroxyacyl-[acyl-carrier protein] <=> trans-2,3-Dehydroacyl-[acyl-carrier protein] + H2O (R10208, EC 4.2.1.-). Catalysed by 3-hydroxyacyl-thioester dehydratase, animal type: HTD2.
trans-2,3-Dehydroacyl-[acyl-carrier protein] <=> Acyl-[acyl-carrier protein]. Acyl-[acyl-carrier protein] + NADP+ <=> trans-2,3-Dehydroacyl-[acyl-carrier protein] + NADPH + H+ (R01404, EC 1.3.1.-). Catalysed by fatty acid synthase, animal type: FASN; mitochondrial enoyl-[acyl-carrier protein] reductase / trans-2-enoyl-CoA reductase: MECR.
Hexadecanoyl-[acp] + Malonyl-[acyl-carrier protein] => 3-Oxostearoyl-[acp]. Hexadecanoyl-[acp] + Malonyl-[acyl-carrier protein] <=> 3-Oxostearoyl-[acp] + Acyl-carrier protein + CO2 (R07762, EC 2.3.1.179). Catalysed by 3-oxoacyl-[acyl-carrier-protein] synthase II: OXSM.
Tetradecanoyl-[acp] => Tetradecanoic acid. Tetradecanoyl-[acp] + H2O <=> Acyl-carrier protein + Tetradecanoic acid (R08159, EC 3.1.2.14). Catalysed by fatty acid synthase, animal type: FASN.
Hexadecanoyl-[acp] => Hexadecanoic acid. Hexadecanoyl-[acp] + H2O <=> Acyl-carrier protein + Hexadecanoic acid (R01706, EC 2.3.1.85). Catalysed by fatty acid synthase, animal type: FASN.
Malonyl-CoA + Acetyl-CoA => Long-chain fatty acid. Acetyl-CoA + n Malonyl-CoA + 2n NADPH + 2n H+ <=> Long-chain fatty acid + n CO2 + 2n NADP+ + (n+1) CoA + n H2O (R05188, EC 2.3.1.85). Catalysed by fatty acid synthase, animal type: FASN.
Long-chain fatty acid => Long-chain acyl-CoA. ATP + Long-chain fatty acid + CoA <=> AMP + Diphosphate + Long-chain acyl-CoA (R00390, EC 6.2.1.3). Catalysed by long-chain-fatty-acid---CoA ligase: ACSL1, ACSL4, ACSL5, ACSL6; long-chain-fatty-acid---CoA ligase: ACSBG1, 125928911, 125928912.
Malonate => Malonyl-CoA. ATP + Malonate + CoA <=> AMP + Diphosphate + Malonyl-CoA (R12300, EC 6.2.1.76, 6.2.1.-). Catalysed by malonyl-CoA/methylmalonyl-CoA synthetase: ACSF3 (125916544).

## Other genes on the map
HSD17B8 (125938379): (3R)-3-hydroxyacyl-CoA dehydrogenase isoform X1 [K13370; EC 1.1.1.62, 1.1.1.239]

## Compounds on the reference map, across all species
Acetyl-CoA; Malonyl-CoA; Palmitoyl-CoA; Acyl-[acyl-carrier protein]; Acyl-carrier protein; Hexadecanoic acid; Malonate; Long-chain fatty acid; 3-Oxoacyl-[acyl-carrier protein]; trans-2,3-Dehydroacyl-[acyl-carrier protein]; (9Z)-Octadecenoic acid; Oleoyl-[acyl-carrier protein]; Malonyl-[acyl-carrier protein]; (3R)-3-Hydroxyacyl-[acyl-carrier protein]; Octadecanoic acid; Decanoic acid; Dodecanoic acid; Long-chain acyl-CoA; Acetyl-[acyl-carrier protein]; Octadecanoyl-[acyl-carrier protein]; cis-Dec-3-enoyl-[acp]; But-2-enoyl-[acyl-carrier protein]; (3R)-3-Hydroxybutanoyl-[acyl-carrier protein]; (3R)-3-Hydroxydecanoyl-[acyl-carrier protein]; (3R)-3-Hydroxyoctanoyl-[acyl-carrier protein]; (3R)-3-Hydroxypalmitoyl-[acyl-carrier protein]; (3R)-3-Hydroxytetradecanoyl-[acyl-carrier protein]; Dodecanoyl-[acyl-carrier protein]; Acetoacetyl-[acp]; Butyryl-[acp]; 3-Oxohexanoyl-[acp]; (3R)-3-Hydroxyhexanoyl-[acyl-carrier protein]; trans-Hex-2-enoyl-[acp]; Hexanoyl-[acp]; 3-Oxooctanoyl-[acp]; trans-Oct-2-enoyl-[acp]; Octanoyl-[acp]; 3-Oxodecanoyl-[acp]; trans-Dec-2-enoyl-[acp]; Decanoyl-[acp]; 3-Oxododecanoyl-[acp]; (3R)-3-Hydroxydodecanoyl-[acyl-carrier protein]; trans-Dodec-2-enoyl-[acp]; 3-Oxotetradecanoyl-[acp]; trans-Tetradec-2-enoyl-[acp]; Tetradecanoyl-[acp]; 3-Oxohexadecanoyl-[acp]; trans-Hexadec-2-enoyl-[acp]; Hexadecanoyl-[acp]; Octanoic acid; Tetradecanoic acid; (9Z)-Hexadecenoic acid; 3-Oxostearoyl-[acp]; (3R)-3-Hydroxyoctadecanoyl-[acyl-carrier protein]; (2E)-Octadecenoyl-[acp]; Hexadecenoyl-[acyl-carrier protein]; Long-chain acyl-[acyl-carrier protein]; n-7 Unsaturated acyl-[acyl-carrier protein]

## Modules complete in this genome
beta-Oxidation, acyl-CoA synthesis (M00086)
Fatty acid biosynthesis, initiation (M00082)
Fatty acid biosynthesis, elongation (M00083)
Fatty acid biosynthesis in mitochondria, animals (M00873)

## Related pathways
Citrate cycle (TCA cycle); Fatty acid elongation; Fatty acid degradation; beta-Alanine metabolism; Glycerolipid metabolism; Glycerophospholipid metabolism; Pyruvate metabolism; Lipoic acid metabolism
